Fe-Mo cofactor biosynthesis in Methylocaldum marinum

Class: Cofactor biosynthesis. Proteins placed by automatic annotation (unreviewed entries).

Other members. Genes: sS8_5470 (A0A250L0J6), sS8_5427 (A0A250L0S8), sS8_5469 (A0A250L0T1)
